Beta-alanine metabolism in Eggerthella lenta 28B
Subsystem of AGORA2 Eggerthella lenta 28B, a genome-scale metabolic model of Eggerthella lenta 28B, version 2.01. It holds 6 reactions and 10 genes.

reaction | equation | compartment | EC | gene rule | PMID
ABUTD: Aminobutyraldehyde Dehydrogenase | 4-Aminobutanal + Water + Nicotinamide adenine dinucleotide → 4-Aminobutanoate + 2 proton + Nicotinamide adenine dinucleotide - reduced | cytosol | 1.2.1.-, 1.2.1.19, 1.2.1.3 | (Eggerthella_lenta_28B.CDS.830_CDS or Eggerthella_lenta_28B.CDS.830) or (Eggerthella_lenta_28B.CDS.1006 or Eggerthella_lenta_28B.CDS.1006_CDS) | -
ABUTR: 4-Aminobutyraldehyde:nad[c]+ oxidoreductase | 4-Aminobutanal + Water + Nicotinamide adenine dinucleotide phosphate ⇌ 4-Aminobutanoate + 2 proton + Nicotinamide adenine dinucleotide phosphate - reduced | cytosol | 1.2.1.3 | Eggerthella_lenta_28B.CDS.830 or Eggerthella_lenta_28B.CDS.830_CDS | -
ASP1DC: Aspartate 1-Decarboxylase | L-aspartate + proton → beta-alanine + Carbon dioxide | cytosol | 4.1.1.11, 4.1.1.15 | Eggerthella_lenta_28B.CDS.2389 or Eggerthella_lenta_28B.CDS.2389_CDS | -
NABALAAH: N-Acetyl-beta-alanine amidohydrolase | Water + N-Acetyl-beta-alanine ⇌ Acetate + beta-alanine | cytosol | - | Eggerthella_lenta_28B.CDS.235 or Eggerthella_lenta_28B.CDS.235_CDS | -
BACOAAL: beta-Alanyl-CoA cmmonia-lyase | beta-Alanyl-CoA ⇌ proton + Ammonium + acryloyl-CoA(4-) | cytosol | - | Eggerthella_lenta_28B.CDS.717 or Eggerthella_lenta_28B.CDS.717_CDS | -
BAMPPALDOX: Beta-Aminopropion Aldehyde:NAD+ Oxidoreductase | beta-Aminopropion aldehyde + Water + Nicotinamide adenine dinucleotide → beta-alanine + 2 proton + Nicotinamide adenine dinucleotide - reduced | cytosol | - | Eggerthella_lenta_28B.CDS.830_CDS or Eggerthella_lenta_28B.CDS.830 | -

Genes: Eggerthella_lenta_28B.CDS.830_CDS, Eggerthella_lenta_28B.CDS.830, Eggerthella_lenta_28B.CDS.1006, Eggerthella_lenta_28B.CDS.1006_CDS, Eggerthella_lenta_28B.CDS.2389, Eggerthella_lenta_28B.CDS.2389_CDS, Eggerthella_lenta_28B.CDS.717, Eggerthella_lenta_28B.CDS.717_CDS, Eggerthella_lenta_28B.CDS.235, Eggerthella_lenta_28B.CDS.235_CDS